One subsystem of phaeogem Laminaria digitata MALE, a genome-scale metabolic model of Laminaria digitata: 9 reactions and 99 genes.

1. N2-Acetyl-L-ornithine:2-oxoglutarate aminotransferase
   N-acetyl-L-ornithine + 2-oxoglutarate <-> L-glutamate + N-acetyl-L-glutamate 5-semialdehyde  (cytosol)
   Genes: (L_digitata_M_contig141850_1_1 and L_digitata_M_contig83480_1_1 and L_digitata_M_contig17204_2_1 and L_digitata_M_contig146813_1_1 and L_digitata_M_contig154953_1_1 and L_digitata_M_contig89589_3_1 and L_digitata_M_contig142603_1_1 and L_digitata_M_contig90100_1_1 and L_digitata_M_contig70801_1_1 and L_digitata_M_contig120087_1_1 and L_digitata_M_contig106605_1_1) or (L_digitata_M_contig23635_1_1) or (L_digitata_M_contig154953_1_1 and L_digitata_M_contig146813_1_1) or (L_digitata_M_contig70109_2_1)

2. N-Acetyl-L-glutamate-5-semialdehyde:NADP+ 5-oxidoreductase
   N-acetyl-L-glutamate 5-semialdehyde + NADP+ + phosphate <-> H+ + N-acetylglutamyl-phosphate + NADPH  (cytosol)
   Genes: (L_digitata_M_contig8072_3_3) or (L_digitata_M_contig128997_1_1) or (L_digitata_M_contig91816_1_1) or (L_digitata_M_contig113177_2_1 and L_digitata_M_contig145580_1_1 and L_digitata_M_contig128997_1_1 and L_digitata_M_contig91816_1_1)

3. ATP:N-acetyl-L-glutamate 5-phosphotransferase
   N-acetyl-L-glutamate + ATP <-> N-acetylglutamyl-phosphate + ADP  (cytosol)
   Genes: (L_digitata_M_contig8072_3_3) or (L_digitata_M_contig42612_3_1 and L_digitata_M_contig151931_2_1 and L_digitata_M_contig3544_2_1 and L_digitata_M_contig128084_1_1 and L_digitata_M_contig152168_1_1) or (L_digitata_M_contig130741_1_1 and L_digitata_M_contig137496_1_1 and L_digitata_M_contig145286_1_1 and L_digitata_M_contig110868_1_1) or (L_digitata_M_contig91816_1_1) or (L_digitata_M_contig111881_2_1)

4. N2-Acetyl-L-ornithine:L-glutamate N-acetyltransferase
   L-glutamate + N-acetyl-L-ornithine -> N-acetyl-L-glutamate + L-ornithine  (cytosol)
   Genes: (L_digitata_M_contig137496_1_1 and L_digitata_M_contig35832_1_1 and L_digitata_M_contig145286_1_1 and L_digitata_M_contig130741_1_1 and L_digitata_M_contig110868_1_1) or (L_digitata_M_contig58098_1_1) or (L_digitata_M_contig130741_1_1 and L_digitata_M_contig137496_1_1 and L_digitata_M_contig145286_1_1 and L_digitata_M_contig110868_1_1) or (L_digitata_M_contig1372_2_2) or (L_digitata_M_contig145286_1_1 and L_digitata_M_contig110868_1_1) or (L_digitata_M_contig58653_1_1) or (L_digitata_M_contig137496_1_1 and L_digitata_M_contig58098_1_1 and L_digitata_M_contig35832_1_1 and L_digitata_M_contig145286_1_1 and L_digitata_M_contig130741_1_1 and L_digitata_M_contig110868_1_1) or (L_digitata_M_contig151931_2_1)

5. Acetyl-CoA:L-glutamate N-acetyltransferase
   L-glutamate + acetyl-CoA <-> H+ + N-acetyl-L-glutamate + CoA  (cytosol)
   Genes: (L_digitata_M_contig58653_1_1) or (L_digitata_M_contig32370_1_1 and L_digitata_M_contig9642_1_1) or (L_digitata_M_contig1372_2_2) or (L_digitata_M_contig137496_1_1 and L_digitata_M_contig58098_1_1 and L_digitata_M_contig35832_1_1 and L_digitata_M_contig145286_1_1 and L_digitata_M_contig130741_1_1 and L_digitata_M_contig110868_1_1) or (L_digitata_M_contig5301_4_1) or (L_digitata_M_contig32370_1_1 and L_digitata_M_contig9642_1_1 and L_digitata_M_contig58653_1_1) or (L_digitata_M_contig32370_1_1) or (L_digitata_M_contig137496_1_1 and L_digitata_M_contig35832_1_1 and L_digitata_M_contig145286_1_1 and L_digitata_M_contig130741_1_1 and L_digitata_M_contig110868_1_1) or (L_digitata_M_contig130741_1_1 and L_digitata_M_contig137496_1_1 and L_digitata_M_contig145286_1_1 and L_digitata_M_contig110868_1_1) or (L_digitata_M_contig58098_1_1) or (L_digitata_M_contig9642_1_1) or (L_digitata_M_contig145286_1_1 and L_digitata_M_contig110868_1_1) or (L_digitata_M_contig1916_9_1) or (L_digitata_M_contig67924_1_1 and L_digitata_M_contig131320_1_1) or (L_digitata_M_contig91816_1_1) or (L_digitata_M_contig151931_2_1)

6. Carbamoyl-phosphate:L-ornithine carbamoyltransferase
   L-ornithine + carbamoyl phosphate <-> H+ + L-citrulline + phosphate  (cytosol)
   Genes: (L_digitata_M_contig152404_1_1 and L_digitata_M_contig12145_1_1 and L_digitata_M_contig39226_1_1 and L_digitata_M_contig56699_2_1 and L_digitata_M_contig73686_1_1) or (L_digitata_M_contig39226_1_1 and L_digitata_M_contig73686_1_1 and L_digitata_M_contig152404_1_1 and L_digitata_M_contig56699_2_1) or (L_digitata_M_contig39278_1_1) or (L_digitata_M_contig73686_1_1) or (L_digitata_M_contig12145_1_1) or (L_digitata_M_contig56699_2_1 and L_digitata_M_contig73686_1_1 and L_digitata_M_contig152404_1_1) or (L_digitata_M_contig151931_1_1)

7. L-Citrulline:L-aspartate ligase (AMP-forming)
   L-aspartate + L-citrulline + ATP -> H+ + L-arginino-succinate + diphosphate + AMP  (cytosol)
   Genes: (L_digitata_M_contig85327_1_1 and L_digitata_M_contig114837_1_1 and L_digitata_M_contig133757_1_1 and L_digitata_M_contig37879_2_1 and L_digitata_M_contig152630_1_1) or (L_digitata_M_contig133757_1_1 and L_digitata_M_contig85327_1_1 and L_digitata_M_contig152630_1_1) or (L_digitata_M_contig37879_2_1) or (L_digitata_M_contig114837_1_1) or (L_digitata_M_contig85327_1_1 and L_digitata_M_contig133757_1_1 and L_digitata_M_contig114837_1_1 and L_digitata_M_contig152630_1_1)

8. N-(L-Argininosuccinate) arginie-lyase
   L-arginino-succinate <-> L-arginine + fumarate  (cytosol)
   Genes: (L_digitata_M_contig131320_1_1 and L_digitata_M_contig97349_1_1 and L_digitata_M_contig67924_1_1 and L_digitata_M_contig139396_1_1 and L_digitata_M_contig51039_1_1 and L_digitata_M_contig91643_2_1 and L_digitata_M_contig40572_1_1 and L_digitata_M_contig140913_1_1 and L_digitata_M_contig69713_1_2 and L_digitata_M_contig71458_2_1 and L_digitata_M_contig51039_2_1) or (L_digitata_M_contig51039_2_1) or (L_digitata_M_contig69713_1_2 and L_digitata_M_contig40572_1_1) or (L_digitata_M_contig51039_2_1 and L_digitata_M_contig51039_1_1) or (L_digitata_M_contig67924_1_1 and L_digitata_M_contig131320_1_1) or (L_digitata_M_contig67924_1_1 and L_digitata_M_contig139396_1_1 and L_digitata_M_contig91643_2_1 and L_digitata_M_contig140913_1_1 and L_digitata_M_contig97349_1_1 and L_digitata_M_contig71458_2_1 and L_digitata_M_contig131320_1_1) or (L_digitata_M_contig139396_1_1) or (L_digitata_M_contig69713_1_2) or (L_digitata_M_contig69713_1_2 and L_digitata_M_contig40572_1_1 and L_digitata_M_contig51039_2_1 and L_digitata_M_contig51039_1_1)

9. Carbon-dioxide:L-glutamine amido-ligase (ADP-forming,
   2 ATP + L-glutamine + hydrogencarbonate + H2O -> L-glutamate + carbamoyl phosphate + 2 ADP + phosphate + 2 H+  (cytosol)
   Genes: (L_digitata_M_contig144470_1_1 and L_digitata_M_contig138385_1_1 and L_digitata_M_contig130669_1_1 and L_digitata_M_contig13965_1_1 and L_digitata_M_contig133187_1_1) or (L_digitata_M_contig61601_1_1 and L_digitata_M_contig16444_1_1 and L_digitata_M_contig83590_1_1) or (L_digitata_M_contig39279_2_1 and L_digitata_M_contig24571_1_2 and L_digitata_M_contig83254_1_1 and L_digitata_M_contig26123_1_1 and L_digitata_M_contig75898_1_1 and L_digitata_M_contig105229_1_1 and L_digitata_M_contig39279_1_1 and L_digitata_M_contig150073_1_1) or (L_digitata_M_contig56324_1_1 and L_digitata_M_contig24504_1_1 and L_digitata_M_contig40417_1_1) or (L_digitata_M_contig56324_1_1) or (L_digitata_M_contig83254_1_1) or (L_digitata_M_contig24982_1_2) or (L_digitata_M_contig40417_1_1) or (L_digitata_M_contig21880_1_1) or (L_digitata_M_contig18661_2_1 and L_digitata_M_contig18661_1_1) or (L_digitata_M_contig24504_1_1 and L_digitata_M_contig40417_1_1) or (L_digitata_M_contig20872_1_1) or (L_digitata_M_contig38533_4_1 and L_digitata_M_contig135704_1_1 and L_digitata_M_contig135661_1_1 and L_digitata_M_contig38732_1_1 and L_digitata_M_contig125208_1_1 and L_digitata_M_contig116369_1_1 and L_digitata_M_contig136740_2_1 and L_digitata_M_contig115138_1_1 and L_digitata_M_contig53254_2_1 and L_digitata_M_contig136420_1_1 and L_digitata_M_contig140778_1_1) or (L_digitata_M_contig135704_1_1) or (L_digitata_M_contig135661_1_1) or (L_digitata_M_contig153941_1_1) or (L_digitata_M_contig18661_2_1) or (L_digitata_M_contig38533_4_1 and L_digitata_M_contig53254_2_1 and L_digitata_M_contig115138_1_1) or (L_digitata_M_contig16444_1_1 and L_digitata_M_contig83590_1_1) or (L_digitata_M_contig38533_4_1 and L_digitata_M_contig135704_1_1 and L_digitata_M_contig135661_1_1 and L_digitata_M_contig38732_1_1 and L_digitata_M_contig125208_1_1 and L_digitata_M_contig116369_1_1 and L_digitata_M_contig16444_1_1 and L_digitata_M_contig83590_1_1 and L_digitata_M_contig136740_2_1 and L_digitata_M_contig115138_1_1 and L_digitata_M_contig22164_1_1 and L_digitata_M_contig21880_1_1 and L_digitata_M_contig53254_2_1 and L_digitata_M_contig136420_1_1 and L_digitata_M_contig61601_1_1 and L_digitata_M_contig140778_1_1) or (L_digitata_M_contig23212_3_1) or (L_digitata_M_contig25122_1_1) or (L_digitata_M_contig18661_2_1 and L_digitata_M_contig95546_1_1 and L_digitata_M_contig23212_3_1 and L_digitata_M_contig18661_1_1) or (L_digitata_M_contig39279_1_1) or (L_digitata_M_contig75898_1_1 and L_digitata_M_contig105229_1_1) or (L_digitata_M_contig24571_1_2) or (L_digitata_M_contig38533_4_1 and L_digitata_M_contig135704_1_1 and L_digitata_M_contig53254_2_1 and L_digitata_M_contig115138_1_1) or (L_digitata_M_contig125208_1_1 and L_digitata_M_contig38732_1_1 and L_digitata_M_contig116369_1_1 and L_digitata_M_contig136740_2_1 and L_digitata_M_contig136420_1_1)

Subsystem: L-arginine biosynthesis II (acetyl cycle)